Protein translocation > nucleus > nucleocytoplasmic transport > cargo receptor activities > import karyopherin (SAD2/EMA1)
Petunia axillaris, MapMan bin assignment (PLAZA 5.0)

Identifier: 23.5.1.2.8
Parent bin: Protein translocation > nucleus > nucleocytoplasmic transport > cargo receptor activities

Genes assigned to this bin (2):
- Peaxi162Scf00378g00635
- Peaxi162Scf00286g00442
